# Protein modification > phosphorylation > protein aspartate phosphatase superfamily > FCP phosphatase families > subcluster I phosphatase

Organism: Spirodela polyrhiza
Source: MapMan bin assignment (MapMan store resource 545)

Genes assigned to this bin (2):
- spipo18g0039300
- spipo9g0015700

Identifier: 18.4.26.1.7
Parent bin: Protein modification > phosphorylation > protein aspartate phosphatase superfamily > FCP phosphatase families
